# Lipid metabolism > glycerolipid biosynthesis > phosphatidylethanolamine > extramitochondrial phosphatidylserine decarboxylation pathway

Organism: Secale cereale
Source: MapMan bin assignment (PLAZA 5.0)

Lipid metabolism > glycerolipid biosynthesis > phosphatidylethanolamine > extramitochondrial phosphatidylserine decarboxylation pathway > phosphatidylserine decarboxylase (2):
- GWHGASIY035100
- GWHGASIY035102

Identifier: 5.2.4.2
Parent bin: Lipid metabolism > glycerolipid biosynthesis > phosphatidylethanolamine
Child terms with annotated genes: Lipid metabolism > glycerolipid biosynthesis > phosphatidylethanolamine > extramitochondrial phosphatidylserine decarboxylation pathway > phosphatidylserine decarboxylase (2)
